Organism: Homo sapiens
Evidence: text mining, prediction, high-throughput screens or automatic expansion of pathway diagrams; not curated as such by hand

Text-mined or predicted regulation:
- Transcription factors without a cited paper, each regulates transcription of [this gene product]: CTCF, ESR1, FOXA1, GATA3, STAT1, TAL1, TFAP2C [PAZAR, DoRothEA confidence D]

Target: TMPRSS11A
Identifier: Q6ZMR5
Protein name: Transmembrane protease serine 11A